A KEGG organism pathway
Organism: Fructilactobacillus vespulae (Prokaryotes > Bacteria > Bacilli > Fructilactobacillus)
Projected from a reference pathway through KEGG orthologs, so not all of it need apply to this organism.
Only part of this genome's gene assignments is listed here.

## Genes
* rpoC (R4B61_03730): DNA-directed RNA polymerase subunit beta' [K03046; EC 2.7.7.6]
* rpoE (R4B61_00135): DNA-directed RNA polymerase subunit delta [K03048]
* rpoZ (R4B61_05480): DNA-directed RNA polymerase subunit omega [K03060; EC 2.7.7.6]

The pathway described above: RNA polymerase - Fructilactobacillus vespulae
KEGG pathway fvs03020
Class: Genetic Information Processing > Transcription
